Organism: Woronichinia naegeliana WA131, genome GCA_025370055.1 (Cyanobacteriota); 10 of 16 orthologous groups of one pathway present.

- GltA, Citrate synthase (COG0372; EC 2.3.3.16): KA717_27740 (UXE59547.1, 393 aa)
  oxaloacetate + acetyl-CoA + H2O = citrate + CoA + H(+)
- AcnB, Aconitase B (COG1049; EC 4.2.1.3): KA717_37970 (UXE61124.1, 869 aa)
  citrate = D-threo-isocitrate
- Icd, Isocitrate dehydrogenase (COG0538; EC 1.1.1.42): KA717_13050 (UXE63464.1, 475 aa)
  D-threo-isocitrate + NADP(+) = 2-oxoglutarate + CO2 + NADPH
- LeuB, Isocitrate dehydrogenase (COG0473; EC 1.1.1.42): KA717_21705 (UXE58646.1, 361 aa), KA717_23120 (UXE58880.1, 354 aa)
  D-threo-isocitrate + NADP(+) = 2-oxoglutarate + CO2 + NADPH
- SucD, Succinyl-CoA synthetase, alpha subunit (COG0074; EC 6.2.1.5): KA717_36230 (UXE60852.1, 298 aa)
  succinate + ATP + CoA = succinyl-CoA + ADP + phosphate
- SucC, Succinyl-CoA synthetase, beta subunit (COG0045; EC 6.2.1.5): KA717_36235 (UXE60853.1, 402 aa)
  succinate + ATP + CoA = succinyl-CoA + ADP + phosphate
- SdhA, Succinate dehydrogenase, flavoprotein subunit (COG1053; EC 1.3.5.1): KA717_32175 (UXE60235.1, 56 aa), KA717_34845 (UXE60638.1, 575 aa)
  a quinone + succinate = fumarate + a quinol
- SdhB/FrdB, Succinate dehydrogenase, Fe-S protein subunit (COG0479; EC 1.3.5.1): KA717_19265 (UXE64719.1, 63 aa), KA717_35645 (UXE60764.1, 330 aa)
  a quinone + succinate = fumarate + a quinol
- FumC, Fumarase hydratase, class II (COG0114; EC 4.2.1.2): KA717_30025 (UXE59895.1, 469 aa)
  (S)-malate = fumarate + H2O
- Mdh, Malate dehydrogenase (COG0039; EC 1.1.1.37): KA717_18995 (UXE64377.1, 325 aa)
  (S)-malate + NAD(+) = oxaloacetate + NADH + H(+)
Not found in this genome: AcnA (COG1048), IcdM (COG2838), SucA (COG0567), TtdA (COG1951), FumA (COG1838), AllD (COG2055)

Pathway or system: TCA cycle.
